Pathway: Neomycin, kanamycin and gentamicin biosynthesis - Carettochelys insculpta (pitted-shelled turtle)
KEGG pathway ciz00524
Organism: Carettochelys insculpta (pitted-shelled turtle) (Eukaryotes > Animals > Reptiles > Testudines)
The steps and any description are KEGG's general ones. This genome's genes are matched to them by orthology.
Only part of this genome's gene assignments is listed here.
Class: Metabolism > Biosynthesis of other secondary metabolites

Reactions
D-Glucose => D-Glucose 6-phosphate. ATP + D-Glucose <=> ADP + D-Glucose 6-phosphate (R00299, EC 2.7.1.1, 2.7.1.2). Catalysed by hexokinase: HK2 (142004347), HK1 (142016088), 142016089, 142021236; glucokinase: GCK (142004275).
